RNA processing > RNA modification > thiolation > CTU1-URM1 pathway > CTU1-CTU2 tRNA thiouridylase complex > component CTU2
Oryza sativa ssp. indica, MapMan bin assignment (PLAZA 5.0)

Identifier: 16.5.5.1.4.2
Parent bin: RNA processing > RNA modification > thiolation > CTU1-URM1 pathway > CTU1-CTU2 tRNA thiouridylase complex

Genes assigned to this bin (1):
- OsR498G1222000200.01
